EMBL GEMs Planobispora rosea ATCC 53733: TCA cycle
Organism: Planobispora rosea ATCC 53733
5 reactions and 5 genes.
The model file names no subsystems; reactions are grouped by the subsystem or pathway that their identifiers have in BiGG, VMH, KEGG or MetaCyc, so a group may be only a fragment of its pathway.

1. FRD5, EC 1.3.99.1
   Fumarate + Menaquinol 6 => Succinate + Menaquinone 6  (cytosol)

2. 2-oxoglutarate synthase (rev), EC 1.2.7.3
   2-Oxoglutarate + CoA + H+ + Oxidized ferredoxin => CO2 + Succinyl-CoA + Reduced ferredoxin  (cytosol)

3. Pyruvate carboxylase, EC 6.4.1.1
   ATP + Bicarbonate + Pyruvate => ADP + H+ + Oxaloacetate + Phosphate  (cytosol)
   Genes: WP_068923285.1 or WP_068925094.1 or WP_084780688.1

4. Pyruvate dehydrogenase (dihydrolipoamide dehydrogenase) reversible, EC 1.8.1.4
   NAD+ + Dihydrolipoamide => H+ + NADH + Lipoamide  (cytosol)
   Genes: WP_068921335.1 and WP_084780989.1

5. Oxoglutarate dehydrogenase (lipoamide), EC 1.2.4.2
   2-Oxoglutarate + H+ + Lipoamide <=> CO2 + S Succinyldihydrolipoamide  (cytosol)

Genes: WP_068923285.1, WP_068925094.1, WP_084780688.1, WP_068921335.1, WP_084780989.1